Adenosylcobalamin biosynthesis in Pseudomonas knackmussii B13

Class: Cofactor biosynthesis. Proteins placed by automatic annotation (unreviewed entries).

Sub-pathway: precorrin-2 from uroporphyrinogen III
Step 1 of 1: uroporphyrinogen-III C-methyltransferase (EC 2.1.1.107); precorrin-2 dehydrogenase (EC 1.3.1.76); sirohydrochlorin ferrochelatase (EC 4.99.1.4). Genes: cysG (PKB_3370, A0A024HJU7)
  uroporphyrinogen III + 2 S-adenosyl-L-methionine = precorrin-2 + 2 S-adenosyl-L-homocysteine + H(+) [RHEA:32459]
  precorrin-2 + NAD(+) = sirohydrochlorin + NADH + 2 H(+) [RHEA:15613]
  siroheme + 2 H(+) = sirohydrochlorin + Fe(2+) [RHEA:24360]

Sub-pathway: cob(II)yrinate a,c-diamide from precorrin-2 (aerobic route)
Step 1 of 10: precorrin-2 C(20)-methyltransferase (EC 2.1.1.130). Genes: cobI (PKB_0653, A0A024HAX8)
  precorrin-2 + S-adenosyl-L-methionine = precorrin-3A + S-adenosyl-L-homocysteine + H(+) [RHEA:16841]
Step 9 of 10: hydrogenobyrinic acid a,c-diamide synthase (glutamine-hydrolyzing) (EC 6.3.5.9). Genes: cobB (PKB_1568, A0A024HE88)
  hydrogenobyrinate + 2 L-glutamine + 2 ATP + 2 H2O = hydrogenobyrinate a,c-diamide + 2 L-glutamate + 2 ADP + 2 phosphate + 2 H(+) [RHEA:12544]

Sub-pathway: adenosylcobalamin from cob(II)yrinate a,c-diamide
Step 2 of 7: corrinoid adenosyltransferase (EC 2.5.1.17). Genes: cobO (PKB_1567, A0A024HEN3), PKB_4508 (A0A024HMS5)
  2 cob(II)yrinate a,c diamide + reduced [electron-transfer flavoprotein] + 2 ATP = 2 adenosylcob(III)yrinate a,c-diamide + 2 triphosphate + oxidized [electron-transfer flavoprotein] + 3 H(+) [RHEA:11528]
  2 cob(II)alamin + reduced [electron-transfer flavoprotein] + 2 ATP = 2 adenosylcob(III)alamin + 2 triphosphate + oxidized [electron-transfer flavoprotein] + 3 H(+) [RHEA:28671]
Step 5 of 7: adenosylcobinamide-phosphate guanylyltransferase (EC 2.7.7.62); adenosylcobinamide kinase (EC 2.7.1.156). Genes: cobP (PKB_1573, A0A024HE93)
  adenosylcob(III)inamide phosphate + GTP + H(+) = adenosylcob(III)inamide-GDP + diphosphate [RHEA:22712]
  adenosylcob(III)inamide + GTP = adenosylcob(III)inamide phosphate + GDP + H(+) [RHEA:15765]
  adenosylcob(III)inamide + ATP = adenosylcob(III)inamide phosphate + ADP + H(+) [RHEA:15769]
Step 7 of 7: adenosylcobinamide-GDP ribazoletransferase (EC 2.7.8.26). Genes: cobS (PKB_1576, A0A024HEK3)
  alpha-ribazole + adenosylcob(III)inamide-GDP = adenosylcob(III)alamin + GMP + H(+) [RHEA:16049]
  alpha-ribazole 5'-phosphate + adenosylcob(III)inamide-GDP = adenosylcob(III)alamin 5'-phosphate + GMP + H(+) [RHEA:23560]

Not placed at a step:
Member: threonine-phosphate decarboxylase (EC 4.1.1.81). Genes: cobC (PKB_1571, A0A024HEK0)
  O-phospho-L-threonine + H(+) = (R)-1-aminopropan-2-yl phosphate + CO2 [RHEA:11492]
Other members. Genes: PKB_0652 (A0A024HAE9), PKB_0657 (A0A024HAF5), cobL (PKB_0656, A0A024HBT0), cobH (PKB_0654, A0A024HBY8), cobM (PKB_0669, A0A024HC02), cobD (PKB_1570, A0A024HDG3), cobQ (PKB_1572, A0A024HEN9)
